Integrin signaling

Organism: Sus scrofa
Source: Reactome R-SSC-354192

Inferred computationally, by protein orthology, from the curated human pathway; names of forms and residue numbers follow that pathway's proteins.

Parent pathway: Platelet Aggregation (Plug Formation); Signaling Pathways
Sub-pathways:
- GRB2:SOS provides linkage to MAPK signaling for Integrins
- p130Cas linkage to MAPK signaling for integrins

Evidence (PubMed): 10508650, 10605720, 14754902, 19118207, 28106780, 17624957, 17084981, 16102042, 15205259

Steps in order:

Step 1: Activation of Rap1 by cytosolic GEFs
Equation: GTP [cytosol] + RAP1:GDP [plasma membrane] -> GDP [cytosol] + RAP1:GTP [plasma membrane]
Catalysed by: CalDAG-GEFs:DAG:Ca2+ [plasma membrane], guanyl-nucleotide exchange factor activity
Where:
  RAP1:GDP = complex of RAP1, GDP
  RAP1 = any of RAP1A, RAP1B
  RAP1:GTP = complex of RAP1, GTP
  CalDAG-GEFs:DAG:Ca2+ = complex of CalDAG-GEFs, Ca2+, DAG
  CalDAG-GEFs = any of RASGRP2, RASGRP1
  DAG = 1,2-diacyl-sn-glycerol
Evidence (PubMed): 16076873, 12585966, 16757337, 15469846, 15334074
Leads to: step 3
Leads on, in another pathway, to: Rap1 signal termination by Rap1GAPs (in Rap1 signalling)

Step 2: Activation of Rap1 by membrane-associated GEFs
Equation: GTP [cytosol] + RAP1:GDP [plasma membrane] -> GDP [cytosol] + RAP1:GTP [plasma membrane]
Catalysed by: Rap1 cAMP-GEFs [plasma membrane], guanyl-nucleotide exchange factor activity
Where:
  Rap1 cAMP-GEFs = any of RAPGEF3, RAPGEF4
Evidence (PubMed): 16076873, 12585966, 16757337, 15469846, 15334074
Follows, from another pathway: Activation of EPACs by cAMP (in Rap1 signalling)
Leads to: step 3
Leads on, in another pathway, to: Rap1 signal termination by Rap1GAPs (in Rap1 signalling)

Step 3: Translocation of RIAM to plasma membrane
Equation: APBB1IP [cytosol] + PIP2 [plasma membrane] + RAP1:GTP [plasma membrane] -> Rap1-GTP:PIP2:RIAM [plasma membrane]
Where:
  PIP2 = 1-phosphatidyl-1D-myo-inositol 4,5-bisphosphate(5-)
  Rap1-GTP:PIP2:RIAM = complex of APBB1IP, PIP2, RAP1:GTP
Evidence (PubMed): 12585966, 18434644, 17624957, 16757337, 15469846
Leads to: step 4

Step 4: Activation of Talin
Equation: Rap1-GTP:PIP2:RIAM [plasma membrane] + TLN1 [cytosol] -> Talin:RIAM complex [plasma membrane]
Where:
  Talin:RIAM complex = complex of Rap1-GTP:PIP2:RIAM, TLN1
Evidence (PubMed): 12585966, 18434644, 17624957, 16102045
Leads to: step 5

Step 5: Integrin alphaIIb beta3 activation
Equation: Talin:RIAM complex + Integrin alphaIIb beta3:p-Y530-SRC:CSK -> Integrin alphaIIb beta3:p-Y530-SRC:CSK:Talin:RIAM complex
Location: plasma membrane
Where:
  Integrin alphaIIb beta3:p-Y530-SRC:CSK = complex of Integrin alphaIIb:beta3, p-Y530-SRC:CSK
  Integrin alphaIIb:beta3 = complex of ITGB3, ITGA2B(32-1039)
  p-Y530-SRC:CSK = complex of phospho-MyrG,p-Y530-SRC, CSK
  phospho-MyrG,p-Y530-SRC: with O4'-phospho-L-tyrosine at 530, N-myristoylglycine at 2
  Integrin alphaIIb beta3:p-Y530-SRC:CSK:Talin:RIAM complex = complex of Talin:RIAM complex, Integrin alphaIIb beta3:p-Y530-SRC:CSK
Evidence (PubMed): 11940607, 17218263, 14754902, 18434644, 17624957, 10446041, 16102045
Leads to: step 6, step 14

Step 6: Interaction of integrin alphaIIb beta3 with Fibrinogen
Equation: Integrin binding divalent cations [extracellular region] + Integrin alphaIIb beta3:p-Y530-SRC:CSK:Talin:RIAM complex [plasma membrane] + Integrin alphaIIb beta3 ECM ligands [extracellular region] -> Focal complex [plasma membrane]
Where:
  Integrin binding divalent cations = any of Ca2+, Mn2+, Mg2+
  Integrin alphaIIb beta3 ECM ligands = any of fibrin monomer, FN1(32-2477), VWF(23-763)
  fibrin monomer = complex of 2 FGA, 2 FGB, 2 FGG
  Focal complex = complex of Integrin binding divalent cations, Integrin alphaIIb beta3:p-Y530-SRC:CSK:Talin:RIAM complex, Integrin alphaIIb beta3 ECM ligands
Evidence (PubMed): 16040750, 10508650, 14754902, 11468358, 10446041
Leads to: step 7

Step 7: Clustering of Integrin alphaIIb beta3 complexes
Equation: Focal complex + Integrin alphaIIb beta3:p-Y530-SRC:CSK -> Talin:RIAM complex:ECM ligands: 2X(Integrin alphaIIb beta3:p(Y530)-SRC:CSK)
Location: plasma membrane
Where:
  Talin:RIAM complex:ECM ligands: 2X(Integrin alphaIIb beta3:p(Y530)-SRC:CSK) = complex of Talin:RIAM complex, Integrin binding divalent cations, Integrin alphaIIb beta3 ECM ligands, 2 Integrin alphaIIb beta3:p-Y530-SRC:CSK
Evidence (PubMed): 10508650, 15157149, 16005629
Leads to: step 8

Step 8: Release of CSK from SRC
Equation: Talin:RIAM complex:ECM ligands: 2X(Integrin alphaIIb beta3:p(Y530)-SRC:CSK) [plasma membrane] -> Talin:RIAM complex:ECM ligands: 2X(Integrin alphaIIb beta3:Inactive (p-Y530)-SRC) [plasma membrane] + 2 CSK [cytosol]
Where:
  Talin:RIAM complex:ECM ligands: 2X(Integrin alphaIIb beta3:Inactive (p-Y530)-SRC) = complex of Talin:RIAM complex, Integrin binding divalent cations, Integrin alphaIIb beta3 ECM ligands, 2 Integrin alphaIIb beta3:Inactive (p-Y530)-SRC
  Integrin alphaIIb beta3:Inactive (p-Y530)-SRC = complex of phospho-MyrG,p-Y530-SRC, Integrin alphaIIb:beta3
Evidence (PubMed): 11940607, 1722201, 16005629
Leads to: step 9

Step 9: Dephosphorylation of inactive SRC by PTPB1
Equation: 2 H2O [cytosol] + Talin:RIAM complex:ECM ligands: 2X(Integrin alphaIIb beta3:Inactive (p-Y530)-SRC) [plasma membrane] -> Talin:RIAM complex:ECM ligands: 2X(Integrin alphaIIb beta3:SRC) [plasma membrane] + 2 Pi [cytosol]
Catalysed by: PTPN1 [cytosol], protein tyrosine phosphatase activity (EC 3.1.3.48)
Where:
  Talin:RIAM complex:ECM ligands: 2X(Integrin alphaIIb beta3:SRC) = complex of Talin:RIAM complex, Integrin binding divalent cations, 2 Integrin alphaIIb beta3:SRC, Integrin alphaIIb beta3 ECM ligands
  Integrin alphaIIb beta3:SRC = complex of MyrG-SRC, Integrin alphaIIb:beta3
  MyrG-SRC: with N-myristoylglycine at 2
Evidence (PubMed): 7532003, 16005629, 16115959
Leads to: step 10

Step 10: Autophosphorylation of SRC
Equation: Talin:RIAM complex:ECM ligands: 2X(Integrin alphaIIb beta3:SRC) [plasma membrane] + 2 ATP [cytosol] -> 2 ADP [cytosol] + Talin:RIAM complex:ECM ligands:2X(Integrin alphaIIb beta3:Active p-Y419-SRC) [plasma membrane]
Catalysed by: SRC-2 [cytosol], protein tyrosine kinase activity (active unit: p-Y419-SRC(2-536) {O4'-phospho-L-tyrosine at 419}) (EC 2.7.10.2)
Where:
  Talin:RIAM complex:ECM ligands:2X(Integrin alphaIIb beta3:Active p-Y419-SRC) = complex of Talin:RIAM complex, Integrin binding divalent cations, 2 Integrin alphaIIb beta3:Active (p-Y419)-SRC, Integrin alphaIIb beta3 ECM ligands
  Integrin alphaIIb beta3:Active (p-Y419)-SRC = complex of phospho-MyrG-p-Y419-SRC, Integrin alphaIIb:beta3
  phospho-MyrG-p-Y419-SRC: with N-myristoylglycine at 2, O4'-phospho-L-tyrosine at 419
Evidence (PubMed): 16005629
Leads to: step 11

Step 11: SYK binds to integrin alphaIIb beta3
Equation: 2 SYK [cytosol] + Talin:RIAM complex:ECM ligands:2X(Integrin alphaIIb beta3:Active p-Y419-SRC) [plasma membrane] -> Talin:RIAM:ECM ligands:2X (Integrin alphaIIb beta3:Active (p-Y419)-SRC):SYK [plasma membrane]
Where:
  Talin:RIAM:ECM ligands:2X (Integrin alphaIIb beta3:Active (p-Y419)-SRC):SYK = complex of 2 SYK, Talin:RIAM complex:ECM ligands:2X(Integrin alphaIIb beta3:Active p-Y419-SRC)
Evidence (PubMed): 11940607, 12171941, 9351824, 17055557, 15205259
Leads to: step 12

Step 12: SYK activation by SRC
Equation: 2 ATP [cytosol] + Talin:RIAM:ECM ligands:2X (Integrin alphaIIb beta3:Active (p-Y419)-SRC):SYK [plasma membrane] -> 2 ADP [cytosol] + Talin:RIAM:ECM ligands:2X(Integrin alphaIIb beta3:Active (p-Y419)-SRC):p(Y)-SYK [plasma membrane]
Catalysed by: Talin:RIAM:ECM ligands:2X (Integrin alphaIIb beta3:Active (p-Y419)-SRC):SYK [plasma membrane], protein tyrosine kinase activity (active unit: p-Y419-SRC(2-536) {O4'-phospho-L-tyrosine at 419}) (EC 2.7.10.2)
Where:
  Talin:RIAM:ECM ligands:2X(Integrin alphaIIb beta3:Active (p-Y419)-SRC):p(Y)-SYK = complex of 2 p-Y-SYK, Talin:RIAM complex:ECM ligands:2X(Integrin alphaIIb beta3:Active p-Y419-SRC)
  p-Y-SYK: with O4'-phospho-L-tyrosine
Evidence (PubMed): 7513017, 7961845, 9351824

Step 13: Integrin alpha IIb beta3 T779 phosphorylation blocks SHC binding
Equation: Integrin alphaIIb:beta3 -> Integrin alpha IIb p(T779)-beta 3
Location: plasma membrane
Catalysed by: PDPK1, protein serine/threonine kinase activity (EC 2.7.11.-)
Where:
  Integrin alpha IIb p(T779)-beta 3 = complex of phospho-CD61 (ITGB3), ITGA2B(32-1039)
  phospho-CD61 (ITGB3): with O-phospho-L-threonine at 779
Evidence (PubMed): 10896934
Leads to: step 14

Step 14: Activated integrin alphaIIb beta3 binds SHC1
Equation: Integrin alphaIIb beta3:p-Y530-SRC:CSK:Talin:RIAM complex [plasma membrane] + SHC1(1-583) [cytosol] -> Integrin alphaIIb beta 3:p(Y530)-SRC:CSK:Talin:RIAM complex:SHC [plasma membrane]
Where:
  Integrin alphaIIb beta 3:p(Y530)-SRC:CSK:Talin:RIAM complex:SHC = complex of Integrin alphaIIb beta3:p-Y530-SRC:CSK:Talin:RIAM complex, SHC1(1-583)
Evidence (PubMed): 8631894, 10964917, 10548108
Leads to: step 15

Step 15: SHC1 bound to integrin alphaIIb beta3 is phosphorylated somehow
Equation: Integrin alphaIIb beta 3:p(Y530)-SRC:CSK:Talin:RIAM complex:SHC -> Integrin alpha IIb beta 3:p-Y530-SRC:CSK:Talin:RIAM complex:p-Y427-SHC
Location: plasma membrane
Where:
  Integrin alpha IIb beta 3:p-Y530-SRC:CSK:Talin:RIAM complex:p-Y427-SHC = complex of phospho-SHC1(1-583) {O4'-phospho-L-tyrosine at 427}, Integrin alphaIIb beta3:p-Y530-SRC:CSK:Talin:RIAM complex
Evidence (PubMed): 8755247, 10964917
Leads to: step 16

Step 16: SHC1 dissociates from integrin alphaIIb beta3
Equation: Integrin alpha IIb beta 3:p-Y530-SRC:CSK:Talin:RIAM complex:p-Y427-SHC [plasma membrane] -> phospho-SHC1(1-583) {O4'-phospho-L-tyrosine at 427} [cytosol] + Integrin alphaIIb beta3:p-Y530-SRC:CSK:Talin:RIAM complex [plasma membrane]
Evidence (PubMed): 8755247, 10964917

Step 17: Autophosphorylation of PTK2 at Y397
Equation: Talin:RIAM complex: ECM ligands:Integrin alphaIIb beta3:Active (p-Y419)- SRC:PTK2 [plasma membrane] + ATP [cytosol] -> ADP [cytosol] + Talin:RIAM complex:ECM ligands: alphaIIb beta3:Active p-Y419-SRC:pY397-PTK2 [plasma membrane]
Catalysed by: Talin:RIAM complex: ECM ligands:Integrin alphaIIb beta3:Active (p-Y419)- SRC:PTK2 [plasma membrane], protein tyrosine kinase activity (EC 2.7.10.2)
Where:
  Talin:RIAM complex: ECM ligands:Integrin alphaIIb beta3:Active (p-Y419)- SRC:PTK2 = complex of Ghost homologue of PTK2, Talin:RIAM complex:ECM ligands:2X(Integrin alphaIIb beta3:Active p-Y419-SRC)
  Talin:RIAM complex:ECM ligands: alphaIIb beta3:Active p-Y419-SRC:pY397-PTK2 = complex of Ghost homologue of p-Y397-PTK2, Talin:RIAM complex:ECM ligands:2X(Integrin alphaIIb beta3:Active p-Y419-SRC)
Evidence (PubMed): 11476890, 16919435
Leads to: step 18

Step 18: Phosphorylation of pPTK2 by SRC
Equation: Talin:RIAM complex:ECM ligands: alphaIIb beta3:Active p-Y419-SRC:pY397-PTK2 [plasma membrane] + 5 ATP [cytosol] -> 5 ADP [cytosol] + Talin:RIAM complex:ECM ligands: Integrin alphaIIb beta3:Active (p-Y419)-SRC:p-6Y-PTK2 [plasma membrane]
Catalysed by: Talin:RIAM complex:ECM ligands: alphaIIb beta3:Active p-Y419-SRC:pY397-PTK2 [plasma membrane], protein tyrosine kinase activity (active unit: p-Y419-SRC(2-536) {O4'-phospho-L-tyrosine at 419}) (EC 2.7.10.2)
Where:
  Talin:RIAM complex:ECM ligands: Integrin alphaIIb beta3:Active (p-Y419)-SRC:p-6Y-PTK2 = complex of Ghost homologue of p-6Y-PTK2, Talin:RIAM complex:ECM ligands:2X(Integrin alphaIIb beta3:Active p-Y419-SRC)
Evidence (PubMed): 11476890, 16919435
Leads on, in another pathway, to: Recruitment of BCAR1 to PTK2 complex (in p130Cas linkage to MAPK signaling for integrins); Recruitment of GRB2 to p-PTK2 (in GRB2:SOS provides linkage to MAPK signaling for Integrins)

Participating genes (sub-pathways included) (25): APBB1IP, BCAR1, CRK, CSK, FGA, FGB, FGG, FN1, GRB2, ITGA2B, ITGB3, PDPK1, PTPN1, RAP1A, RAP1B, RAPGEF3, RAPGEF4, RASGRP1, RASGRP2, SHC1, SOS1, SRC, SYK, TLN1, VWF